Organism: Quercus lobata
Source: MapMan bin assignment (PLAZA 5.0)

Genes assigned to this bin (3):
- LOC115969884 (L-lactate dehydrogenase B-like)
- LOC115969941 (L-lactate dehydrogenase B-like)
- LOC115969942 (L-lactate dehydrogenase A-like)

MapMan bin: Carbohydrate metabolism > fermentation > lactic acid fermentation > L-lactate dehydrogenase
Identifier: 3.11.2.1
Parent bin: Carbohydrate metabolism > fermentation > lactic acid fermentation
